KBase model GCF_000263735.1: Fructose and mannose metabolism
Organism: Pyrococcus sp. ST04
3 reactions and 4 genes.
The model file names no subsystems; reactions are grouped by the subsystem or pathway that their identifiers have in BiGG, VMH, KEGG or MetaCyc, so a group may be only a fragment of its pathway.

- D-mannose-6-phosphate <=> D-Mannose1-phosphate in the cytosol. D-Mannose 6-phosphate 1,6-phosphomutase (EC 5.4.2.8), encoded by glmM. KEGG R01818.
- GTP + D-Mannose1-phosphate <=> PPi + GDP-mannose in the cytosol. GTP:alpha-D-mannose-1-phosphate guanylyltransferase (EC 2.7.7.13), encoded by PY04_RS08325 and PY04_RS04535. KEGG R00885.
- GDP + D-Mannose1-phosphate <=> Phosphate + GDP-mannose in the cytosol. GDP:D-mannose-1-phosphate guanylyltransferase (EC 2.7.7.22), encoded by PY04_RS04470. KEGG R00883.

Genes: PY04_RS08325, PY04_RS04535, PY04_RS04470, glmM